Thiamine diphosphate biosynthesis in Niastella populi

Class: Cofactor biosynthesis. Proteins placed by automatic annotation (unreviewed entries).

Sub-pathway: thiamine phosphate from 4-amino-2-methyl-5-diphosphomethylpyrimidine and 4-methyl-5-(2-phosphoethyl)-thiazole
Step 1 of 1: thiamine phosphate synthase (EC 2.5.1.3). Genes: thiE (A4R26_20545, A0A1V9FNA5)
  2-(2-carboxy-4-methylthiazol-5-yl)ethyl phosphate + 4-amino-2-methyl-5-(diphosphooxymethyl)pyrimidine + 2 H(+) = thiamine phosphate + CO2 + diphosphate [RHEA:47848]
  2-[(2R,5Z)-2-carboxy-4-methylthiazol-5(2H)-ylidene]ethyl phosphate + 4-amino-2-methyl-5-(diphosphooxymethyl)pyrimidine + 2 H(+) = thiamine phosphate + CO2 + diphosphate [RHEA:47844]
  4-methyl-5-(2-phosphooxyethyl)-thiazole + 4-amino-2-methyl-5-(diphosphooxymethyl)pyrimidine + H(+) = thiamine phosphate + diphosphate [RHEA:22328]

Sub-pathway: thiamine diphosphate from thiamine phosphate
Step 1 of 1: thiamine-phosphate kinase (EC 2.7.4.16). Genes: thiL (A4R26_19185, A0A1V9FTL9)
  thiamine phosphate + ATP = thiamine diphosphate + ADP [RHEA:15913]

Not placed at a step:
Member: phosphomethylpyrimidine synthase (EC 4.1.99.17). Genes: thiC (A4R26_20560, A0A1V9FN53)
  5-amino-1-(5-phospho-beta-D-ribosyl)imidazole + S-adenosyl-L-methionine = 4-amino-2-methyl-5-(phosphooxymethyl)pyrimidine + CO + 5'-deoxyadenosine + formate + L-methionine + 3 H(+) [RHEA:24840]
Member: thiazole synthase (EC 2.8.1.10). Genes: thiG (A4R26_20540, A0A1V9FNF9)
  [ThiS sulfur-carrier protein]-C-terminal-Gly-aminoethanethioate + 2-iminoacetate + 1-deoxy-D-xylulose 5-phosphate = [ThiS sulfur-carrier protein]-C-terminal Gly-Gly + 2-[(2R,5Z)-2-carboxy-4-methylthiazol-5(2H)-ylidene]ethyl phosphate + 2 H2O + H(+) [RHEA:26297]
